One subsystem of 9913 (GEMsforTrophicLevels), a genome-scale metabolic model of Bos taurus: 49 reactions and 18 genes (part 2 of 2).

reaction | equation | compartment | EC | gene rule | PMID
HMR_0558 | 0.0005 1-acylglycerol-3P-10,13,16,19-doco + 0.0005 1-acylglycerol-3P-10,13,16-docosa + 0.0005 1-acylglycerol-3P-10-heptade + 0.0005 1-acylglycerol-3P-11,14,17-eico + 0.0005 1-acylglycerol-3P-11,14-eicosa + 0.0005 1-acylglycerol-3P-11-docose + 0.0005 1-acylglycerol-3P-11-eico + 0.0005 1-acylglycerol-3P-12,15,18,21-tetra + 0.0005 1-acylglycerol-3P-13,16,19-doco + 0.0005 1-acylglycerol-3P-13,16-docosa + 0.0005 1-acylglycerol-3P-13-docose + 0.0005 1-acylglycerol-3P-13-eicose + 0.0005 1-acylglycerol-3P-13-octade + 0.0005 1-acylglycerol-3P-15-tetra + 0.0931 1-acylglycerol-3P-4,7,10,13,16,19-doco + 0.0055 1-acylglycerol-3P-4,7,10,13,16-docosa + 0.0286 1-acylglycerol-3P-5,8,11,14,17-eico + 0.0005 1-acylglycerol-3P-5,8,11-eico + 0.0005 1-acylglycerol-3P-5-tetrade + 0.0005 1-acylglycerol-3P-6,9,12,15,18,21-tetra + 0.0005 1-acylglycerol-3P-6,9,12,15,18-tetraco + 0.0025 1-acylglycerol-3P-6,9,12,15-octa + 0.0005 1-acylglycerol-3P-6,9-octa + 0.0329 1-acylglycerol-3P-7,10,13,16,19-docosa + 0.0043 1-acylglycerol-3P-7,10,13,16-docosa + 0.0058 1-acylglycerol-3P-7-hexade + 0.0005 1-acylglycerol-3P-7-octade + 0.0005 1-acylglycerol-3P-7-tetrade + 0.0174 1-acylglycerol-3P-8,11,14,17-eico + 0.0005 1-acylglycerol-3P-8,11-eico + 0.0005 1-acylglycerol-3P-9,12,15,18,21-tetra + 0.0005 1-acylglycerol-3P-9,12,15,18-tetraco + 0.0005 1-acylglycerol-3P-9-eicose + 0.0005 1-acylglycerol-3P-9-heptade + 0.0005 1-acylglycerol-3P-9-octade + 0.0005 1-acylglycerol-3P-9-tetrade + 0.2005 1-acylglycerol-3P-arach + 0.0131 1-acylglycerol-3P-cis-vac + 0.0089 1-acylglycerol-3P-dihomo-gamma + 0.0005 1-acylglycerol-3P-docosa + 0.0005 1-acylglycerol-3P-eico + 0.0011 1-acylglycerol-3P-gamma-lin + 0.0005 1-acylglycerol-3P-heneico + 0.0005 1-acylglycerol-3P-heptade + 0.0005 1-acylglycerol-3P-hexacosa + 0.0005 1-acylglycerol-3P-hexecose + 0.0005 1-acylglycerol-3P-laur + 0.0177 1-acylglycerol-3P-lin + 0.0035 1-acylglycerol-3P-linolen + 0.0055 1-acylglycerol-3P-myrist + 0.0005 1-acylglycerol-3P-nanode + 0.0323 1-acylglycerol-3P-ol + 0.0337 1-acylglycerol-3P-palm + 0.0005 1-acylglycerol-3P-palmn + 0.0005 1-acylglycerol-3P-pentade + 0.4731 1-acylglycerol-3P-stea + 0.0005 1-acylglycerol-3P-tetraco + 0.0005 1-acylglycerol-3P-trico + 0.0005 1-acylglycerol-3P-tridec => 1-acylglycerol-3P-LD-PS pool (liver tissue) | cytosol | - | - | 16137926
HMR_0559 | 0.0005 1-acylglycerol-3P-10,13,16,19-doco + 0.0005 1-acylglycerol-3P-10,13,16-docosa + 0.0005 1-acylglycerol-3P-10-heptade + 0.0005 1-acylglycerol-3P-11,14,17-eico + 0.0005 1-acylglycerol-3P-11,14-eicosa + 0.0005 1-acylglycerol-3P-11-docose + 0.0005 1-acylglycerol-3P-11-eico + 0.0005 1-acylglycerol-3P-12,15,18,21-tetra + 0.0005 1-acylglycerol-3P-13,16,19-doco + 0.0005 1-acylglycerol-3P-13,16-docosa + 0.0005 1-acylglycerol-3P-13-docose + 0.0005 1-acylglycerol-3P-13-eicose + 0.0005 1-acylglycerol-3P-13-octade + 0.0005 1-acylglycerol-3P-15-tetra + 0.0269 1-acylglycerol-3P-4,7,10,13,16,19-doco + 0.0124 1-acylglycerol-3P-4,7,10,13,16-docosa + 0.0043 1-acylglycerol-3P-5,8,11,14,17-eico + 0.0005 1-acylglycerol-3P-5,8,11-eico + 0.0005 1-acylglycerol-3P-5-tetrade + 0.0005 1-acylglycerol-3P-6,9,12,15,18,21-tetra + 0.0005 1-acylglycerol-3P-6,9,12,15,18-tetraco + 0.0027 1-acylglycerol-3P-6,9,12,15-octa + 0.0005 1-acylglycerol-3P-6,9-octa + 0.0101 1-acylglycerol-3P-7,10,13,16,19-docosa + 0.0031 1-acylglycerol-3P-7,10,13,16-docosa + 0.0053 1-acylglycerol-3P-7-hexade + 0.0005 1-acylglycerol-3P-7-octade + 0.0005 1-acylglycerol-3P-7-tetrade + 0.0179 1-acylglycerol-3P-8,11,14,17-eico + 0.0005 1-acylglycerol-3P-8,11-eico + 0.0005 1-acylglycerol-3P-9,12,15,18,21-tetra + 0.0005 1-acylglycerol-3P-9,12,15,18-tetraco + 0.0005 1-acylglycerol-3P-9-eicose + 0.0005 1-acylglycerol-3P-9-heptade + 0.0005 1-acylglycerol-3P-9-octade + 0.0005 1-acylglycerol-3P-9-tetrade + 0.2118 1-acylglycerol-3P-arach + 0.0266 1-acylglycerol-3P-cis-vac + 0.0228 1-acylglycerol-3P-dihomo-gamma + 0.0005 1-acylglycerol-3P-docosa + 0.0005 1-acylglycerol-3P-eico + 0.0012 1-acylglycerol-3P-gamma-lin + 0.0005 1-acylglycerol-3P-heneico + 0.0005 1-acylglycerol-3P-heptade + 0.0005 1-acylglycerol-3P-hexacosa + 0.0005 1-acylglycerol-3P-hexecose + 0.0005 1-acylglycerol-3P-laur + 0.0678 1-acylglycerol-3P-lin + 0.0019 1-acylglycerol-3P-linolen + 0.0056 1-acylglycerol-3P-myrist + 0.0005 1-acylglycerol-3P-nanode + 0.136 1-acylglycerol-3P-ol + 0.0678 1-acylglycerol-3P-palm + 0.0005 1-acylglycerol-3P-palmn + 0.0005 1-acylglycerol-3P-pentade + 0.3553 1-acylglycerol-3P-stea + 0.0005 1-acylglycerol-3P-tetraco + 0.0005 1-acylglycerol-3P-trico + 0.0005 1-acylglycerol-3P-tridec => 1-acylglycerol-3P-LD-PI pool (liver tissue) | cytosol | - | - | 16137927
HMR_0560 | 0.002 1-acylglycerol-3P-10,13,16,19-doco + 0.002 1-acylglycerol-3P-10,13,16-docosa + 0.002 1-acylglycerol-3P-10-heptade + 0.002 1-acylglycerol-3P-11,14,17-eico + 0.002 1-acylglycerol-3P-11,14-eicosa + 0.002 1-acylglycerol-3P-11-docose + 0.002 1-acylglycerol-3P-11-eico + 0.002 1-acylglycerol-3P-12,15,18,21-tetra + 0.002 1-acylglycerol-3P-13,16,19-doco + 0.002 1-acylglycerol-3P-13,16-docosa + 0.002 1-acylglycerol-3P-13-docose + 0.002 1-acylglycerol-3P-13-eicose + 0.002 1-acylglycerol-3P-13-octade + 0.002 1-acylglycerol-3P-15-tetra + 0.003 1-acylglycerol-3P-4,7,10,13,16,19-doco + 0.002 1-acylglycerol-3P-4,7,10,13,16-docosa + 0.0068 1-acylglycerol-3P-5,8,11,14,17-eico + 0.002 1-acylglycerol-3P-5,8,11-eico + 0.002 1-acylglycerol-3P-5-tetrade + 0.002 1-acylglycerol-3P-6,9,12,15,18,21-tetra + 0.002 1-acylglycerol-3P-6,9,12,15,18-tetraco + 0.002 1-acylglycerol-3P-6,9,12,15-octa + 0.002 1-acylglycerol-3P-6,9-octa + 0.002 1-acylglycerol-3P-7,10,13,16,19-docosa + 0.002 1-acylglycerol-3P-7,10,13,16-docosa + 0.0358 1-acylglycerol-3P-7-hexade + 0.002 1-acylglycerol-3P-7-octade + 0.002 1-acylglycerol-3P-7-tetrade + 0.002 1-acylglycerol-3P-8,11,14,17-eico + 0.002 1-acylglycerol-3P-8,11-eico + 0.002 1-acylglycerol-3P-9,12,15,18,21-tetra + 0.002 1-acylglycerol-3P-9,12,15,18-tetraco + 0.002 1-acylglycerol-3P-9-eicose + 0.002 1-acylglycerol-3P-9-heptade + 0.002 1-acylglycerol-3P-9-octade + 0.002 1-acylglycerol-3P-9-tetrade + 0.0136 1-acylglycerol-3P-arach + 0.0453 1-acylglycerol-3P-cis-vac + 0.002 1-acylglycerol-3P-dihomo-gamma + 0.002 1-acylglycerol-3P-docosa + 0.002 1-acylglycerol-3P-eico + 0.002 1-acylglycerol-3P-gamma-lin + 0.002 1-acylglycerol-3P-heneico + 0.002 1-acylglycerol-3P-heptade + 0.002 1-acylglycerol-3P-hexacosa + 0.002 1-acylglycerol-3P-hexecose + 0.002 1-acylglycerol-3P-laur + 0.025 1-acylglycerol-3P-lin + 0.0075 1-acylglycerol-3P-linolen + 0.011 1-acylglycerol-3P-myrist + 0.002 1-acylglycerol-3P-nanode + 0.061 1-acylglycerol-3P-ol + 0.557 1-acylglycerol-3P-palm + 0.002 1-acylglycerol-3P-palmn + 0.002 1-acylglycerol-3P-pentade + 0.138 1-acylglycerol-3P-stea + 0.002 1-acylglycerol-3P-tetraco + 0.002 1-acylglycerol-3P-trico + 0.002 1-acylglycerol-3P-tridec => 1-acylglycerol-3P-LD-SM pool (liver tissue) | cytosol | - | - | 16137928
HMR_0561 | 0.0001 1-acylglycerol-3P-10,13,16,19-doco + 0.0001 1-acylglycerol-3P-10,13,16-docosa + 0.0001 1-acylglycerol-3P-10-heptade + 0.0001 1-acylglycerol-3P-11,14,17-eico + 0.0001 1-acylglycerol-3P-11,14-eicosa + 0.0001 1-acylglycerol-3P-11-docose + 0.0001 1-acylglycerol-3P-11-eico + 0.0001 1-acylglycerol-3P-12,15,18,21-tetra + 0.0001 1-acylglycerol-3P-13,16,19-doco + 0.0001 1-acylglycerol-3P-13,16-docosa + 0.0001 1-acylglycerol-3P-13-docose + 0.0001 1-acylglycerol-3P-13-eicose + 0.0001 1-acylglycerol-3P-13-octade + 0.0001 1-acylglycerol-3P-15-tetra + 0.0081 1-acylglycerol-3P-4,7,10,13,16,19-doco + 0.0016 1-acylglycerol-3P-4,7,10,13,16-docosa + 0.0003 1-acylglycerol-3P-5,8,11,14,17-eico + 0.0001 1-acylglycerol-3P-5,8,11-eico + 0.0001 1-acylglycerol-3P-5-tetrade + 0.0001 1-acylglycerol-3P-6,9,12,15,18,21-tetra + 0.0001 1-acylglycerol-3P-6,9,12,15,18-tetraco + 0.0025 1-acylglycerol-3P-6,9,12,15-octa + 0.0001 1-acylglycerol-3P-6,9-octa + 0.0018 1-acylglycerol-3P-7,10,13,16,19-docosa + 0.0032 1-acylglycerol-3P-7,10,13,16-docosa + 0.0229 1-acylglycerol-3P-7-hexade + 0.0001 1-acylglycerol-3P-7-octade + 0.0001 1-acylglycerol-3P-7-tetrade + 0.0001 1-acylglycerol-3P-8,11,14,17-eico + 0.0001 1-acylglycerol-3P-8,11-eico + 0.0001 1-acylglycerol-3P-9,12,15,18,21-tetra + 0.0001 1-acylglycerol-3P-9,12,15,18-tetraco + 0.0001 1-acylglycerol-3P-9-eicose + 0.0001 1-acylglycerol-3P-9-heptade + 0.0001 1-acylglycerol-3P-9-octade + 0.0001 1-acylglycerol-3P-9-tetrade + 0.0521 1-acylglycerol-3P-arach + 0.0217 1-acylglycerol-3P-cis-vac + 0.0023 1-acylglycerol-3P-dihomo-gamma + 0.0001 1-acylglycerol-3P-docosa + 0.0001 1-acylglycerol-3P-eico + 0.003 1-acylglycerol-3P-gamma-lin + 0.0001 1-acylglycerol-3P-heneico + 0.0001 1-acylglycerol-3P-heptade + 0.0001 1-acylglycerol-3P-hexacosa + 0.0001 1-acylglycerol-3P-hexecose + 0.0001 1-acylglycerol-3P-laur + 0.281 1-acylglycerol-3P-lin + 0.0119 1-acylglycerol-3P-linolen + 0.0024 1-acylglycerol-3P-myrist + 0.0001 1-acylglycerol-3P-nanode + 0.4226 1-acylglycerol-3P-ol + 0.12 1-acylglycerol-3P-palm + 0.0001 1-acylglycerol-3P-palmn + 0.0001 1-acylglycerol-3P-pentade + 0.0384 1-acylglycerol-3P-stea + 0.0001 1-acylglycerol-3P-tetraco + 0.0001 1-acylglycerol-3P-trico + 0.0001 1-acylglycerol-3P-tridec => 1-acylglycerol-3P-bile-PC pool | cytosol | - | - | 3111757
acyl-CoA pool formation and breakdown | acyl-CoA pool <=> 0.0004 (10Z)-heptadecenoyl-CoA + 0.0004 (11Z)-docosenoyl-CoA + 0.0004 (11Z)-eicosenoyl-CoA + 0.0004 (11Z,14Z)-eicosadienoyl-CoA + 0.0004 (11Z,14Z,17Z)-eicosatrienoyl-CoA + 0.0004 (13Z)-docosenoyl-CoA + 0.0004 (13Z)-eicosenoyl-CoA + 0.0004 (13Z)-octadecenoyl-CoA + 0.0004 (13Z,16Z)-docosadienoyl-CoA + 0.0004 (15Z)-tetracosenoyl-CoA + 0.0038 (4Z,7Z,10Z,13Z,16Z)-docosapentaenoyl-CoA + 0.0278 (4Z,7Z,10Z,13Z,16Z,19Z)-docosahexaenoyl-CoA + 0.0004 (5Z,8Z,11Z)-eicosatrienoyl-CoA + 0.0116 (5Z,8Z,11Z,14Z,17Z)-eicosapentaenoyl-CoA + 0.0004 (6Z,9Z)-octadecadienoyl-CoA + 0.0025 (6Z,9Z,12Z,15Z)-octadecatetraenoyl-CoA + 0.0004 (6Z,9Z,12Z,15Z,18Z)-tetracosapentaenoyl-CoA + 0.0004 (6Z,9Z,12Z,15Z,18Z,21Z)-tetracosahexaenoyl-CoA + 0.0004 (7Z)-octadecenoyl-CoA + 0.0004 (7Z)-tetradecenoyl-CoA + 0.0014 (7Z,10Z,13Z,16Z)-docosatetraenoyl-CoA + 0.0059 (7Z,10Z,13Z,16Z,19Z)-docosapentaenoyl-CoA + 0.0004 (8Z,11Z)-eicosadienoyl-CoA + 0.0115 (8Z,11Z,14Z,17Z)-eicosatetraenoyl-CoA + 0.0004 (9E)-octadecenoyl-CoA + 0.0004 (9E)-tetradecenoyl-CoA + 0.0004 (9Z,12Z,15Z,18Z)-tetracosatetraenoyl-CoA + 0.0004 (9Z,12Z,15Z,18Z,21Z)-tetracosapentaenoyl-CoA + 0.0004 10,13,16,19-docosatetraenoyl-CoA + 0.0004 10,13,16-docosatrienoyl-CoA + 0.0004 12,15,18,21-tetracosatetraenoyl-CoA + 0.0004 13,16,19-docosatrienoyl-CoA + 0.0004 5-tetradecenoyl-CoA + 0.0004 7-hexadecenoyl-CoA + 0.0004 9-eicosenoyl-CoA + 0.0004 9-heptadecenoyl-CoA + 0.1083 arachidonyl-CoA + 0.025 cis-vaccenoyl-CoA + 0.0215 dihomo-gamma-linolenoyl-CoA + 0.0004 docosanoyl-CoA + 0.0004 eicosanoyl-CoA + 0.0029 gamma-linolenoyl-CoA + 0.0004 heneicosanoyl-CoA + 0.0004 heptadecanoyl-CoA + 0.0004 hexacosanoyl-CoA + 0.0004 hexacosenoyl-CoA + 0.0004 lauroyl-CoA + 0.0084 linolenoyl-CoA + 0.1915 linoleoyl-CoA + 0.0133 myristoyl-CoA + 0.0004 nonadecanoyl-CoA + 0.1545 oleoyl-CoA + 0.0219 palmitoleoyl-CoA + 0.222 palmitoyl-CoA + 0.0004 pentadecanoyl-CoA + 0.1498 stearoyl-CoA + 0.0004 tetracosanoyl-CoA + 0.0004 tricosanoyl-CoA + 0.0004 tridecanoyl-CoA | cytosol | - | - | -
HMR_0545 | 0.0001 (10Z)-heptadecenoyl-CoA + 0.0001 (11Z)-docosenoyl-CoA + 0.0001 (11Z)-eicosenoyl-CoA + 0.0001 (11Z,14Z)-eicosadienoyl-CoA + 0.0001 (11Z,14Z,17Z)-eicosatrienoyl-CoA + 0.0001 (13Z)-docosenoyl-CoA + 0.0001 (13Z)-eicosenoyl-CoA + 0.0001 (13Z)-octadecenoyl-CoA + 0.0001 (13Z,16Z)-docosadienoyl-CoA + 0.0001 (15Z)-tetracosenoyl-CoA + 0.0008 (4Z,7Z,10Z,13Z,16Z)-docosapentaenoyl-CoA + 0.0268 (4Z,7Z,10Z,13Z,16Z,19Z)-docosahexaenoyl-CoA + 0.0001 (5Z,8Z,11Z)-eicosatrienoyl-CoA + 0.0068 (5Z,8Z,11Z,14Z,17Z)-eicosapentaenoyl-CoA + 0.0001 (6Z,9Z)-octadecadienoyl-CoA + 0.0024 (6Z,9Z,12Z,15Z)-octadecatetraenoyl-CoA + 0.0001 (6Z,9Z,12Z,15Z,18Z)-tetracosapentaenoyl-CoA + 0.0001 (6Z,9Z,12Z,15Z,18Z,21Z)-tetracosahexaenoyl-CoA + 0.0001 (7Z)-octadecenoyl-CoA + 0.0001 (7Z)-tetradecenoyl-CoA + 0.0008 (7Z,10Z,13Z,16Z)-docosatetraenoyl-CoA + 0.0053 (7Z,10Z,13Z,16Z,19Z)-docosapentaenoyl-CoA + 0.0001 (8Z,11Z)-eicosadienoyl-CoA + 0.0001 (8Z,11Z,14Z,17Z)-eicosatetraenoyl-CoA + 0.0001 (9E)-octadecenoyl-CoA + 0.0001 (9E)-tetradecenoyl-CoA + 0.0001 (9Z,12Z,15Z,18Z)-tetracosatetraenoyl-CoA + 0.0001 (9Z,12Z,15Z,18Z,21Z)-tetracosapentaenoyl-CoA + 0.0001 10,13,16,19-docosatetraenoyl-CoA + 0.0001 10,13,16-docosatrienoyl-CoA + 0.0001 12,15,18,21-tetracosatetraenoyl-CoA + 0.0001 13,16,19-docosatrienoyl-CoA + 0.0001 5-tetradecenoyl-CoA + 0.0288 7-hexadecenoyl-CoA + 0.0001 9-eicosenoyl-CoA + 0.0001 9-heptadecenoyl-CoA + 0.0544 arachidonyl-CoA + 0.0241 cis-vaccenoyl-CoA + 0.0091 dihomo-gamma-linolenoyl-CoA + 0.0001 docosanoyl-CoA + 0.0001 eicosanoyl-CoA + 0.0048 gamma-linolenoyl-CoA + 0.0001 heneicosanoyl-CoA + 0.0001 heptadecanoyl-CoA + 0.0001 hexacosanoyl-CoA + 0.0001 hexacosenoyl-CoA + 0.0001 lauroyl-CoA + 0.0031 linolenoyl-CoA + 0.16 linoleoyl-CoA + 0.0174 myristoyl-CoA + 0.0001 nonadecanoyl-CoA + 0.2632 oleoyl-CoA + 0.0001 palmitoleoyl-CoA + 0.27 palmitoyl-CoA + 0.0001 pentadecanoyl-CoA + 0.118 stearoyl-CoA + 0.0001 tetracosanoyl-CoA + 0.0001 tricosanoyl-CoA + 0.0001 tridecanoyl-CoA => acyl-CoA-CL pool (liver tissue) | cytosol | - | - | 1550861
HMR_0546 | 0.0001 (10Z)-heptadecenoyl-CoA + 0.0001 (11Z)-docosenoyl-CoA + 0.0001 (11Z)-eicosenoyl-CoA + 0.0001 (11Z,14Z)-eicosadienoyl-CoA + 0.0001 (11Z,14Z,17Z)-eicosatrienoyl-CoA + 0.0001 (13Z)-docosenoyl-CoA + 0.0001 (13Z)-eicosenoyl-CoA + 0.0001 (13Z)-octadecenoyl-CoA + 0.0001 (13Z,16Z)-docosadienoyl-CoA + 0.0001 (15Z)-tetracosenoyl-CoA + 0.0016 (4Z,7Z,10Z,13Z,16Z)-docosapentaenoyl-CoA + 0.0081 (4Z,7Z,10Z,13Z,16Z,19Z)-docosahexaenoyl-CoA + 0.0001 (5Z,8Z,11Z)-eicosatrienoyl-CoA + 0.0003 (5Z,8Z,11Z,14Z,17Z)-eicosapentaenoyl-CoA + 0.0001 (6Z,9Z)-octadecadienoyl-CoA + 0.0025 (6Z,9Z,12Z,15Z)-octadecatetraenoyl-CoA + 0.0001 (6Z,9Z,12Z,15Z,18Z)-tetracosapentaenoyl-CoA + 0.0001 (6Z,9Z,12Z,15Z,18Z,21Z)-tetracosahexaenoyl-CoA + 0.0001 (7Z)-octadecenoyl-CoA + 0.0001 (7Z)-tetradecenoyl-CoA + 0.0032 (7Z,10Z,13Z,16Z)-docosatetraenoyl-CoA + 0.0018 (7Z,10Z,13Z,16Z,19Z)-docosapentaenoyl-CoA + 0.0001 (8Z,11Z)-eicosadienoyl-CoA + 0.0001 (8Z,11Z,14Z,17Z)-eicosatetraenoyl-CoA + 0.0001 (9E)-octadecenoyl-CoA + 0.0001 (9E)-tetradecenoyl-CoA + 0.0001 (9Z,12Z,15Z,18Z)-tetracosatetraenoyl-CoA + 0.0001 (9Z,12Z,15Z,18Z,21Z)-tetracosapentaenoyl-CoA + 0.0001 10,13,16,19-docosatetraenoyl-CoA + 0.0001 10,13,16-docosatrienoyl-CoA + 0.0001 12,15,18,21-tetracosatetraenoyl-CoA + 0.0001 13,16,19-docosatrienoyl-CoA + 0.0001 5-tetradecenoyl-CoA + 0.0229 7-hexadecenoyl-CoA + 0.0001 9-eicosenoyl-CoA + 0.0001 9-heptadecenoyl-CoA + 0.0521 arachidonyl-CoA + 0.0217 cis-vaccenoyl-CoA + 0.0023 dihomo-gamma-linolenoyl-CoA + 0.0001 docosanoyl-CoA + 0.0001 eicosanoyl-CoA + 0.003 gamma-linolenoyl-CoA + 0.0001 heneicosanoyl-CoA + 0.0001 heptadecanoyl-CoA + 0.0001 hexacosanoyl-CoA + 0.0001 hexacosenoyl-CoA + 0.0001 lauroyl-CoA + 0.0119 linolenoyl-CoA + 0.281 linoleoyl-CoA + 0.0024 myristoyl-CoA + 0.0001 nonadecanoyl-CoA + 0.4226 oleoyl-CoA + 0.0001 palmitoleoyl-CoA + 0.12 palmitoyl-CoA + 0.0001 pentadecanoyl-CoA + 0.0384 stearoyl-CoA + 0.0001 tetracosanoyl-CoA + 0.0001 tricosanoyl-CoA + 0.0001 tridecanoyl-CoA => acyl-CoA-LD-TG2 pool (liver tissue) | cytosol | - | - | 16137923
HMR_0547 | 0.0001 (10Z)-heptadecenoyl-CoA + 0.0001 (11Z)-docosenoyl-CoA + 0.0001 (11Z)-eicosenoyl-CoA + 0.0001 (11Z,14Z)-eicosadienoyl-CoA + 0.0001 (11Z,14Z,17Z)-eicosatrienoyl-CoA + 0.0001 (13Z)-docosenoyl-CoA + 0.0001 (13Z)-eicosenoyl-CoA + 0.0001 (13Z)-octadecenoyl-CoA + 0.0001 (13Z,16Z)-docosadienoyl-CoA + 0.0001 (15Z)-tetracosenoyl-CoA + 0.0011 (4Z,7Z,10Z,13Z,16Z)-docosapentaenoyl-CoA + 0.0221 (4Z,7Z,10Z,13Z,16Z,19Z)-docosahexaenoyl-CoA + 0.0001 (5Z,8Z,11Z)-eicosatrienoyl-CoA + 0.0035 (5Z,8Z,11Z,14Z,17Z)-eicosapentaenoyl-CoA + 0.0001 (6Z,9Z)-octadecadienoyl-CoA + 0.0026 (6Z,9Z,12Z,15Z)-octadecatetraenoyl-CoA + 0.0001 (6Z,9Z,12Z,15Z,18Z)-tetracosapentaenoyl-CoA + 0.0001 (6Z,9Z,12Z,15Z,18Z,21Z)-tetracosahexaenoyl-CoA + 0.0001 (7Z)-octadecenoyl-CoA + 0.0001 (7Z)-tetradecenoyl-CoA + 0.0022 (7Z,10Z,13Z,16Z)-docosatetraenoyl-CoA + 0.0038 (7Z,10Z,13Z,16Z,19Z)-docosapentaenoyl-CoA + 0.0001 (8Z,11Z)-eicosadienoyl-CoA + 0.0001 (8Z,11Z,14Z,17Z)-eicosatetraenoyl-CoA + 0.0001 (9E)-octadecenoyl-CoA + 0.0001 (9E)-tetradecenoyl-CoA + 0.0001 (9Z,12Z,15Z,18Z)-tetracosatetraenoyl-CoA + 0.0001 (9Z,12Z,15Z,18Z,21Z)-tetracosapentaenoyl-CoA + 0.0001 10,13,16,19-docosatetraenoyl-CoA + 0.0001 10,13,16-docosatrienoyl-CoA + 0.0001 12,15,18,21-tetracosatetraenoyl-CoA + 0.0001 13,16,19-docosatrienoyl-CoA + 0.0001 5-tetradecenoyl-CoA + 0.014 7-hexadecenoyl-CoA + 0.0001 9-eicosenoyl-CoA + 0.0001 9-heptadecenoyl-CoA + 0.0264 arachidonyl-CoA + 0.0194 cis-vaccenoyl-CoA + 0.0141 dihomo-gamma-linolenoyl-CoA + 0.0001 docosanoyl-CoA + 0.0001 eicosanoyl-CoA + 0.0081 gamma-linolenoyl-CoA + 0.0001 heneicosanoyl-CoA + 0.0001 heptadecanoyl-CoA + 0.0001 hexacosanoyl-CoA + 0.0001 hexacosenoyl-CoA + 0.0001 lauroyl-CoA + 0.0023 linolenoyl-CoA + 0.278 linoleoyl-CoA + 0.003 myristoyl-CoA + 0.0001 nonadecanoyl-CoA + 0.4519 oleoyl-CoA + 0.0001 palmitoleoyl-CoA + 0.0849 palmitoyl-CoA + 0.0001 pentadecanoyl-CoA + 0.0584 stearoyl-CoA + 0.0001 tetracosanoyl-CoA + 0.0001 tricosanoyl-CoA + 0.0001 tridecanoyl-CoA => acyl-CoA-LD-TG3 pool (liver tissue) | cytosol | - | - | 16137924
HMR_0548 | 0.0005 (10Z)-heptadecenoyl-CoA + 0.0005 (11Z)-docosenoyl-CoA + 0.0005 (11Z)-eicosenoyl-CoA + 0.0005 (11Z,14Z)-eicosadienoyl-CoA + 0.0005 (11Z,14Z,17Z)-eicosatrienoyl-CoA + 0.0005 (13Z)-docosenoyl-CoA + 0.0005 (13Z)-eicosenoyl-CoA + 0.0005 (13Z)-octadecenoyl-CoA + 0.0005 (13Z,16Z)-docosadienoyl-CoA + 0.0005 (15Z)-tetracosenoyl-CoA + 0.0039 (4Z,7Z,10Z,13Z,16Z)-docosapentaenoyl-CoA + 0.0252 (4Z,7Z,10Z,13Z,16Z,19Z)-docosahexaenoyl-CoA + 0.0005 (5Z,8Z,11Z)-eicosatrienoyl-CoA + 0.0109 (5Z,8Z,11Z,14Z,17Z)-eicosapentaenoyl-CoA + 0.0005 (6Z,9Z)-octadecadienoyl-CoA + 0.0026 (6Z,9Z,12Z,15Z)-octadecatetraenoyl-CoA + 0.0005 (6Z,9Z,12Z,15Z,18Z)-tetracosapentaenoyl-CoA + 0.0005 (6Z,9Z,12Z,15Z,18Z,21Z)-tetracosahexaenoyl-CoA + 0.0005 (7Z)-octadecenoyl-CoA + 0.0005 (7Z)-tetradecenoyl-CoA + 0.0011 (7Z,10Z,13Z,16Z)-docosatetraenoyl-CoA + 0.0056 (7Z,10Z,13Z,16Z,19Z)-docosapentaenoyl-CoA + 0.0005 (8Z,11Z)-eicosadienoyl-CoA + 0.0178 (8Z,11Z,14Z,17Z)-eicosatetraenoyl-CoA + 0.0005 (9E)-octadecenoyl-CoA + 0.0005 (9E)-tetradecenoyl-CoA + 0.0005 (9Z,12Z,15Z,18Z)-tetracosatetraenoyl-CoA + 0.0005 (9Z,12Z,15Z,18Z,21Z)-tetracosapentaenoyl-CoA + 0.0005 10,13,16,19-docosatetraenoyl-CoA + 0.0005 10,13,16-docosatrienoyl-CoA + 0.0005 12,15,18,21-tetracosatetraenoyl-CoA + 0.0005 13,16,19-docosatrienoyl-CoA + 0.0005 5-tetradecenoyl-CoA + 0.0105 7-hexadecenoyl-CoA + 0.0005 9-eicosenoyl-CoA + 0.0005 9-heptadecenoyl-CoA + 0.0709 arachidonyl-CoA + 0.0271 cis-vaccenoyl-CoA + 0.0228 dihomo-gamma-linolenoyl-CoA + 0.0005 docosanoyl-CoA + 0.0005 eicosanoyl-CoA + 0.0036 gamma-linolenoyl-CoA + 0.0005 heneicosanoyl-CoA + 0.0005 heptadecanoyl-CoA + 0.0005 hexacosanoyl-CoA + 0.0005 hexacosenoyl-CoA + 0.0005 lauroyl-CoA + 0.0047 linolenoyl-CoA + 0.2479 linoleoyl-CoA + 0.0054 myristoyl-CoA + 0.0005 nonadecanoyl-CoA + 0.1143 oleoyl-CoA + 0.0005 palmitoleoyl-CoA + 0.2781 palmitoyl-CoA + 0.0005 pentadecanoyl-CoA + 0.1271 stearoyl-CoA + 0.0005 tetracosanoyl-CoA + 0.0005 tricosanoyl-CoA + 0.0005 tridecanoyl-CoA => acyl-CoA-LD-PC pool (liver tissue) | cytosol | - | - | 16137925
HMR_0549 | 0.0005 (10Z)-heptadecenoyl-CoA + 0.0005 (11Z)-docosenoyl-CoA + 0.0005 (11Z)-eicosenoyl-CoA + 0.0005 (11Z,14Z)-eicosadienoyl-CoA + 0.0005 (11Z,14Z,17Z)-eicosatrienoyl-CoA + 0.0005 (13Z)-docosenoyl-CoA + 0.0005 (13Z)-eicosenoyl-CoA + 0.0005 (13Z)-octadecenoyl-CoA + 0.0005 (13Z,16Z)-docosadienoyl-CoA + 0.0005 (15Z)-tetracosenoyl-CoA + 0.0052 (4Z,7Z,10Z,13Z,16Z)-docosapentaenoyl-CoA + 0.0459 (4Z,7Z,10Z,13Z,16Z,19Z)-docosahexaenoyl-CoA + 0.0005 (5Z,8Z,11Z)-eicosatrienoyl-CoA + 0.0221 (5Z,8Z,11Z,14Z,17Z)-eicosapentaenoyl-CoA + 0.0005 (6Z,9Z)-octadecadienoyl-CoA + 0.0025 (6Z,9Z,12Z,15Z)-octadecatetraenoyl-CoA + 0.0005 (6Z,9Z,12Z,15Z,18Z)-tetracosapentaenoyl-CoA + 0.0005 (6Z,9Z,12Z,15Z,18Z,21Z)-tetracosahexaenoyl-CoA + 0.0005 (7Z)-octadecenoyl-CoA + 0.0005 (7Z)-tetradecenoyl-CoA + 0.0007 (7Z,10Z,13Z,16Z)-docosatetraenoyl-CoA + 0.0067 (7Z,10Z,13Z,16Z,19Z)-docosapentaenoyl-CoA + 0.0005 (8Z,11Z)-eicosadienoyl-CoA + 0.0163 (8Z,11Z,14Z,17Z)-eicosatetraenoyl-CoA + 0.0005 (9E)-octadecenoyl-CoA + 0.0005 (9E)-tetradecenoyl-CoA + 0.0005 (9Z,12Z,15Z,18Z)-tetracosatetraenoyl-CoA + 0.0005 (9Z,12Z,15Z,18Z,21Z)-tetracosapentaenoyl-CoA + 0.0005 10,13,16,19-docosatetraenoyl-CoA + 0.0005 10,13,16-docosatrienoyl-CoA + 0.0005 12,15,18,21-tetracosatetraenoyl-CoA + 0.0005 13,16,19-docosatrienoyl-CoA + 0.0005 5-tetradecenoyl-CoA + 0.0327 7-hexadecenoyl-CoA + 0.0005 9-eicosenoyl-CoA + 0.0005 9-heptadecenoyl-CoA + 0.2125 arachidonyl-CoA + 0.0285 cis-vaccenoyl-CoA + 0.0411 dihomo-gamma-linolenoyl-CoA + 0.0005 docosanoyl-CoA + 0.0005 eicosanoyl-CoA + 0.0011 gamma-linolenoyl-CoA + 0.0005 heneicosanoyl-CoA + 0.0005 heptadecanoyl-CoA + 0.0005 hexacosanoyl-CoA + 0.0005 hexacosenoyl-CoA + 0.0005 lauroyl-CoA + 0.0166 linolenoyl-CoA + 0.1312 linoleoyl-CoA + 0.0319 myristoyl-CoA + 0.0005 nonadecanoyl-CoA + 0.0619 oleoyl-CoA + 0.0005 palmitoleoyl-CoA + 0.1243 palmitoyl-CoA + 0.0005 pentadecanoyl-CoA + 0.1983 stearoyl-CoA + 0.0005 tetracosanoyl-CoA + 0.0005 tricosanoyl-CoA + 0.0005 tridecanoyl-CoA => acyl-CoA-LD-PE pool (liver tissue) | cytosol | - | - | 16137926
HMR_0550 | 0.0005 (10Z)-heptadecenoyl-CoA + 0.0005 (11Z)-docosenoyl-CoA + 0.0005 (11Z)-eicosenoyl-CoA + 0.0005 (11Z,14Z)-eicosadienoyl-CoA + 0.0005 (11Z,14Z,17Z)-eicosatrienoyl-CoA + 0.0005 (13Z)-docosenoyl-CoA + 0.0005 (13Z)-eicosenoyl-CoA + 0.0005 (13Z)-octadecenoyl-CoA + 0.0005 (13Z,16Z)-docosadienoyl-CoA + 0.0005 (15Z)-tetracosenoyl-CoA + 0.0055 (4Z,7Z,10Z,13Z,16Z)-docosapentaenoyl-CoA + 0.0931 (4Z,7Z,10Z,13Z,16Z,19Z)-docosahexaenoyl-CoA + 0.0005 (5Z,8Z,11Z)-eicosatrienoyl-CoA + 0.0286 (5Z,8Z,11Z,14Z,17Z)-eicosapentaenoyl-CoA + 0.0005 (6Z,9Z)-octadecadienoyl-CoA + 0.0025 (6Z,9Z,12Z,15Z)-octadecatetraenoyl-CoA + 0.0005 (6Z,9Z,12Z,15Z,18Z)-tetracosapentaenoyl-CoA + 0.0005 (6Z,9Z,12Z,15Z,18Z,21Z)-tetracosahexaenoyl-CoA + 0.0005 (7Z)-octadecenoyl-CoA + 0.0005 (7Z)-tetradecenoyl-CoA + 0.0043 (7Z,10Z,13Z,16Z)-docosatetraenoyl-CoA + 0.0329 (7Z,10Z,13Z,16Z,19Z)-docosapentaenoyl-CoA + 0.0005 (8Z,11Z)-eicosadienoyl-CoA + 0.0174 (8Z,11Z,14Z,17Z)-eicosatetraenoyl-CoA + 0.0005 (9E)-octadecenoyl-CoA + 0.0005 (9E)-tetradecenoyl-CoA + 0.0005 (9Z,12Z,15Z,18Z)-tetracosatetraenoyl-CoA + 0.0005 (9Z,12Z,15Z,18Z,21Z)-tetracosapentaenoyl-CoA + 0.0005 10,13,16,19-docosatetraenoyl-CoA + 0.0005 10,13,16-docosatrienoyl-CoA + 0.0005 12,15,18,21-tetracosatetraenoyl-CoA + 0.0005 13,16,19-docosatrienoyl-CoA + 0.0005 5-tetradecenoyl-CoA + 0.0058 7-hexadecenoyl-CoA + 0.0005 9-eicosenoyl-CoA + 0.0005 9-heptadecenoyl-CoA + 0.2005 arachidonyl-CoA + 0.0131 cis-vaccenoyl-CoA + 0.0089 dihomo-gamma-linolenoyl-CoA + 0.0005 docosanoyl-CoA + 0.0005 eicosanoyl-CoA + 0.0011 gamma-linolenoyl-CoA + 0.0005 heneicosanoyl-CoA + 0.0005 heptadecanoyl-CoA + 0.0005 hexacosanoyl-CoA + 0.0005 hexacosenoyl-CoA + 0.0005 lauroyl-CoA + 0.0035 linolenoyl-CoA + 0.0177 linoleoyl-CoA + 0.0055 myristoyl-CoA + 0.0005 nonadecanoyl-CoA + 0.0323 oleoyl-CoA + 0.0005 palmitoleoyl-CoA + 0.0337 palmitoyl-CoA + 0.0005 pentadecanoyl-CoA + 0.4731 stearoyl-CoA + 0.0005 tetracosanoyl-CoA + 0.0005 tricosanoyl-CoA + 0.0005 tridecanoyl-CoA => acyl-CoA-LD-PS pool (liver tissue) | cytosol | - | - | 16137927
HMR_0551 | 0.0005 (10Z)-heptadecenoyl-CoA + 0.0005 (11Z)-docosenoyl-CoA + 0.0005 (11Z)-eicosenoyl-CoA + 0.0005 (11Z,14Z)-eicosadienoyl-CoA + 0.0005 (11Z,14Z,17Z)-eicosatrienoyl-CoA + 0.0005 (13Z)-docosenoyl-CoA + 0.0005 (13Z)-eicosenoyl-CoA + 0.0005 (13Z)-octadecenoyl-CoA + 0.0005 (13Z,16Z)-docosadienoyl-CoA + 0.0005 (15Z)-tetracosenoyl-CoA + 0.0124 (4Z,7Z,10Z,13Z,16Z)-docosapentaenoyl-CoA + 0.0269 (4Z,7Z,10Z,13Z,16Z,19Z)-docosahexaenoyl-CoA + 0.0005 (5Z,8Z,11Z)-eicosatrienoyl-CoA + 0.0043 (5Z,8Z,11Z,14Z,17Z)-eicosapentaenoyl-CoA + 0.0005 (6Z,9Z)-octadecadienoyl-CoA + 0.0027 (6Z,9Z,12Z,15Z)-octadecatetraenoyl-CoA + 0.0005 (6Z,9Z,12Z,15Z,18Z)-tetracosapentaenoyl-CoA + 0.0005 (6Z,9Z,12Z,15Z,18Z,21Z)-tetracosahexaenoyl-CoA + 0.0005 (7Z)-octadecenoyl-CoA + 0.0005 (7Z)-tetradecenoyl-CoA + 0.0031 (7Z,10Z,13Z,16Z)-docosatetraenoyl-CoA + 0.0101 (7Z,10Z,13Z,16Z,19Z)-docosapentaenoyl-CoA + 0.0005 (8Z,11Z)-eicosadienoyl-CoA + 0.0179 (8Z,11Z,14Z,17Z)-eicosatetraenoyl-CoA + 0.0005 (9E)-octadecenoyl-CoA + 0.0005 (9E)-tetradecenoyl-CoA + 0.0005 (9Z,12Z,15Z,18Z)-tetracosatetraenoyl-CoA + 0.0005 (9Z,12Z,15Z,18Z,21Z)-tetracosapentaenoyl-CoA + 0.0005 10,13,16,19-docosatetraenoyl-CoA + 0.0005 10,13,16-docosatrienoyl-CoA + 0.0005 12,15,18,21-tetracosatetraenoyl-CoA + 0.0005 13,16,19-docosatrienoyl-CoA + 0.0005 5-tetradecenoyl-CoA + 0.0053 7-hexadecenoyl-CoA + 0.0005 9-eicosenoyl-CoA + 0.0005 9-heptadecenoyl-CoA + 0.2118 arachidonyl-CoA + 0.0266 cis-vaccenoyl-CoA + 0.0228 dihomo-gamma-linolenoyl-CoA + 0.0005 docosanoyl-CoA + 0.0005 eicosanoyl-CoA + 0.0012 gamma-linolenoyl-CoA + 0.0005 heneicosanoyl-CoA + 0.0005 heptadecanoyl-CoA + 0.0005 hexacosanoyl-CoA + 0.0005 hexacosenoyl-CoA + 0.0005 lauroyl-CoA + 0.0019 linolenoyl-CoA + 0.0678 linoleoyl-CoA + 0.0056 myristoyl-CoA + 0.0005 nonadecanoyl-CoA + 0.136 oleoyl-CoA + 0.0005 palmitoleoyl-CoA + 0.0678 palmitoyl-CoA + 0.0005 pentadecanoyl-CoA + 0.3553 stearoyl-CoA + 0.0005 tetracosanoyl-CoA + 0.0005 tricosanoyl-CoA + 0.0005 tridecanoyl-CoA => acyl-CoA-LD-PI pool (liver tissue) | cytosol | - | - | 16137928
HMR_0552 | 0.002 (10Z)-heptadecenoyl-CoA + 0.002 (11Z)-docosenoyl-CoA + 0.002 (11Z)-eicosenoyl-CoA + 0.002 (11Z,14Z)-eicosadienoyl-CoA + 0.002 (11Z,14Z,17Z)-eicosatrienoyl-CoA + 0.002 (13Z)-docosenoyl-CoA + 0.002 (13Z)-eicosenoyl-CoA + 0.002 (13Z)-octadecenoyl-CoA + 0.002 (13Z,16Z)-docosadienoyl-CoA + 0.002 (15Z)-tetracosenoyl-CoA + 0.002 (4Z,7Z,10Z,13Z,16Z)-docosapentaenoyl-CoA + 0.003 (4Z,7Z,10Z,13Z,16Z,19Z)-docosahexaenoyl-CoA + 0.002 (5Z,8Z,11Z)-eicosatrienoyl-CoA + 0.0068 (5Z,8Z,11Z,14Z,17Z)-eicosapentaenoyl-CoA + 0.002 (6Z,9Z)-octadecadienoyl-CoA + 0.002 (6Z,9Z,12Z,15Z)-octadecatetraenoyl-CoA + 0.002 (6Z,9Z,12Z,15Z,18Z)-tetracosapentaenoyl-CoA + 0.002 (6Z,9Z,12Z,15Z,18Z,21Z)-tetracosahexaenoyl-CoA + 0.002 (7Z)-octadecenoyl-CoA + 0.002 (7Z)-tetradecenoyl-CoA + 0.002 (7Z,10Z,13Z,16Z)-docosatetraenoyl-CoA + 0.002 (7Z,10Z,13Z,16Z,19Z)-docosapentaenoyl-CoA + 0.002 (8Z,11Z)-eicosadienoyl-CoA + 0.002 (8Z,11Z,14Z,17Z)-eicosatetraenoyl-CoA + 0.002 (9E)-octadecenoyl-CoA + 0.002 (9E)-tetradecenoyl-CoA + 0.002 (9Z,12Z,15Z,18Z)-tetracosatetraenoyl-CoA + 0.002 (9Z,12Z,15Z,18Z,21Z)-tetracosapentaenoyl-CoA + 0.002 10,13,16,19-docosatetraenoyl-CoA + 0.002 10,13,16-docosatrienoyl-CoA + 0.002 12,15,18,21-tetracosatetraenoyl-CoA + 0.002 13,16,19-docosatrienoyl-CoA + 0.002 5-tetradecenoyl-CoA + 0.0358 7-hexadecenoyl-CoA + 0.002 9-eicosenoyl-CoA + 0.002 9-heptadecenoyl-CoA + 0.0136 arachidonyl-CoA + 0.0453 cis-vaccenoyl-CoA + 0.002 dihomo-gamma-linolenoyl-CoA + 0.002 docosanoyl-CoA + 0.002 eicosanoyl-CoA + 0.002 gamma-linolenoyl-CoA + 0.002 heneicosanoyl-CoA + 0.002 heptadecanoyl-CoA + 0.002 hexacosanoyl-CoA + 0.002 hexacosenoyl-CoA + 0.002 lauroyl-CoA + 0.0075 linolenoyl-CoA + 0.025 linoleoyl-CoA + 0.011 myristoyl-CoA + 0.002 nonadecanoyl-CoA + 0.061 oleoyl-CoA + 0.002 palmitoleoyl-CoA + 0.557 palmitoyl-CoA + 0.002 pentadecanoyl-CoA + 0.138 stearoyl-CoA + 0.002 tetracosanoyl-CoA + 0.002 tricosanoyl-CoA + 0.002 tridecanoyl-CoA => acyl-CoA-LD-SM pool (liver tissue) | cytosol | - | - | 16137929
HMR_0553 | 0.0001 (10Z)-heptadecenoyl-CoA + 0.0001 (11Z)-docosenoyl-CoA + 0.0001 (11Z)-eicosenoyl-CoA + 0.0001 (11Z,14Z)-eicosadienoyl-CoA + 0.0001 (11Z,14Z,17Z)-eicosatrienoyl-CoA + 0.0001 (13Z)-docosenoyl-CoA + 0.0001 (13Z)-eicosenoyl-CoA + 0.0001 (13Z)-octadecenoyl-CoA + 0.0001 (13Z,16Z)-docosadienoyl-CoA + 0.0001 (15Z)-tetracosenoyl-CoA + 0.0016 (4Z,7Z,10Z,13Z,16Z)-docosapentaenoyl-CoA + 0.0081 (4Z,7Z,10Z,13Z,16Z,19Z)-docosahexaenoyl-CoA + 0.0001 (5Z,8Z,11Z)-eicosatrienoyl-CoA + 0.0003 (5Z,8Z,11Z,14Z,17Z)-eicosapentaenoyl-CoA + 0.0001 (6Z,9Z)-octadecadienoyl-CoA + 0.0025 (6Z,9Z,12Z,15Z)-octadecatetraenoyl-CoA + 0.0001 (6Z,9Z,12Z,15Z,18Z)-tetracosapentaenoyl-CoA + 0.0001 (6Z,9Z,12Z,15Z,18Z,21Z)-tetracosahexaenoyl-CoA + 0.0001 (7Z)-octadecenoyl-CoA + 0.0001 (7Z)-tetradecenoyl-CoA + 0.0032 (7Z,10Z,13Z,16Z)-docosatetraenoyl-CoA + 0.0018 (7Z,10Z,13Z,16Z,19Z)-docosapentaenoyl-CoA + 0.0001 (8Z,11Z)-eicosadienoyl-CoA + 0.0001 (8Z,11Z,14Z,17Z)-eicosatetraenoyl-CoA + 0.0001 (9E)-octadecenoyl-CoA + 0.0001 (9E)-tetradecenoyl-CoA + 0.0001 (9Z,12Z,15Z,18Z)-tetracosatetraenoyl-CoA + 0.0001 (9Z,12Z,15Z,18Z,21Z)-tetracosapentaenoyl-CoA + 0.0001 10,13,16,19-docosatetraenoyl-CoA + 0.0001 10,13,16-docosatrienoyl-CoA + 0.0001 12,15,18,21-tetracosatetraenoyl-CoA + 0.0001 13,16,19-docosatrienoyl-CoA + 0.0001 5-tetradecenoyl-CoA + 0.0229 7-hexadecenoyl-CoA + 0.0001 9-eicosenoyl-CoA + 0.0001 9-heptadecenoyl-CoA + 0.0521 arachidonyl-CoA + 0.0217 cis-vaccenoyl-CoA + 0.0023 dihomo-gamma-linolenoyl-CoA + 0.0001 docosanoyl-CoA + 0.0001 eicosanoyl-CoA + 0.003 gamma-linolenoyl-CoA + 0.0001 heneicosanoyl-CoA + 0.0001 heptadecanoyl-CoA + 0.0001 hexacosanoyl-CoA + 0.0001 hexacosenoyl-CoA + 0.0001 lauroyl-CoA + 0.0119 linolenoyl-CoA + 0.281 linoleoyl-CoA + 0.0024 myristoyl-CoA + 0.0001 nonadecanoyl-CoA + 0.4226 oleoyl-CoA + 0.0001 palmitoleoyl-CoA + 0.12 palmitoyl-CoA + 0.0001 pentadecanoyl-CoA + 0.0384 stearoyl-CoA + 0.0001 tetracosanoyl-CoA + 0.0001 tricosanoyl-CoA + 0.0001 tridecanoyl-CoA => acyl-CoA-bile-PC pool | cytosol | - | - | 3111757
cholesterol-ester pool formation and breakdown | cholesterol-ester pool <=> 0.0004 cholesterol-ester-10,13,16,19-docosa + 0.0004 cholesterol-ester-10,13,16-docosa + 0.0004 cholesterol-ester-10-hepta + 0.0004 cholesterol-ester-11,14,17-eico + 0.0004 cholesterol-ester-11,14-eicosa + 0.0004 cholesterol-ester-11-docose + 0.0004 cholesterol-ester-11-eico + 0.0004 cholesterol-ester-12,15,18,21-tetracosa + 0.0004 cholesterol-ester-13,16,19-doco + 0.0004 cholesterol-ester-13,16-docosa + 0.0004 cholesterol-ester-13-docose + 0.0004 cholesterol-ester-13-eicose + 0.0004 cholesterol-ester-13-octade + 0.0004 cholesterol-ester-15-tetra + 0.0278 cholesterol-ester-4,7,10,13,16,19-doco + 0.0038 cholesterol-ester-4,7,10,13,16-docosa + 0.0116 cholesterol-ester-5,8,11,14,17-eico + 0.0004 cholesterol-ester-5,8,11-eico + 0.0004 cholesterol-ester-5-tetra + 0.0004 cholesterol-ester-6,9,12,15,18,21-tetra + 0.0004 cholesterol-ester-6,9,12,15,18-tetraco + 0.0025 cholesterol-ester-6,9,12,15-octa + 0.0004 cholesterol-ester-6,9-octa + 0.0059 cholesterol-ester-7,10,13,16,19-docosa + 0.0014 cholesterol-ester-7,10,13,16-docosa + 0.0004 cholesterol-ester-7-hexa + 0.0004 cholesterol-ester-7-octade + 0.0004 cholesterol-ester-7-tetrade + 0.0115 cholesterol-ester-8,11,14,17-eico + 0.0004 cholesterol-ester-8,11-eico + 0.0004 cholesterol-ester-9,12,15,18,21-tetra + 0.0004 cholesterol-ester-9,12,15,18-tetraco + 0.0004 cholesterol-ester-9-eicose + 0.0004 cholesterol-ester-9-heptade + 0.0004 cholesterol-ester-9-octa + 0.0004 cholesterol-ester-9-tetrade + 0.1083 cholesterol-ester-arach + 0.025 cholesterol-ester-cis-vac + 0.0215 cholesterol-ester-dihomo-gamma + 0.0004 cholesterol-ester-docosa + 0.0004 cholesterol-ester-eico + 0.0029 cholesterol-ester-gamma-lin + 0.0004 cholesterol-ester-heneico + 0.0004 cholesterol-ester-hepta + 0.0004 cholesterol-ester-hexacosa + 0.0004 cholesterol-ester-hexecose + 0.0004 cholesterol-ester-laur + 0.1915 cholesterol-ester-lin + 0.0084 cholesterol-ester-linolen + 0.0133 cholesterol-ester-myrist + 0.0004 cholesterol-ester-nanode + 0.1545 cholesterol-ester-ol + 0.222 cholesterol-ester-palm + 0.0219 cholesterol-ester-palmn + 0.0004 cholesterol-ester-penta + 0.1498 cholesterol-ester-stea + 0.0004 cholesterol-ester-tetraco + 0.0004 cholesterol-ester-trico + 0.0004 cholesterol-ester-tridec | endoplasmic reticulum | - | - | -
HMR_0031 | 0.19 1,2-diacylglycerol-LD-TAG pool + 0.0014 1-acyl-PE pool + 0.0024 1-radyl-2-acyl-sn-glycero-3-phosphocholine + 0.0006 2-lysolecithin pool + 0.005 cholesterol + 0.34 cholesterol-ester pool + 0.0008 O-1-alk-1-enyl-2-acyl-sn-glycero-3-phosphoethanolamine + 0.0092 PC-LD pool + 0.0034 PE-LD pool + 0.0016 PI pool + 0.0002 PS-LD pool + 0.0004 SM pool + 0.44 TAG-LD pool + 0.005 fatty acid pool => lipid droplet | cytosol | - | BSCL2 or PLIN2 or PLIN3 or PLIN1 or PLIN4 or FITM2 or FITM1 or CIDEA | -
HMR_0032 | lipid droplet => 0.19 1,2-diacylglycerol-LD-TAG pool + 0.0014 1-acyl-PE pool + 0.0024 1-radyl-2-acyl-sn-glycero-3-phosphocholine + 0.0006 2-lysolecithin pool + 0.005 cholesterol + 0.34 cholesterol-ester pool + 0.0008 O-1-alk-1-enyl-2-acyl-sn-glycero-3-phosphoethanolamine + 0.0092 PC-LD pool + 0.0034 PE-LD pool + 0.0016 PI pool + 0.0002 PS-LD pool + 0.0004 SM pool + 0.44 TAG-LD pool + 0.005 fatty acid pool | cytosol | - | PRKACA or PPP1CC or PRKACB or PPP1CA or PPP1CB or FABP4 | -

Subsystem: Pool reactions